LPS lipid A biosynthesis in Brucella daejeonensis

Class: Bacterial outer membrane biogenesis. Proteins placed by automatic annotation (unreviewed entries).

Member: UDP-N-acetylglucosamine diphosphorylase (EC 2.7.7.23); glucosamine-1-phosphate N-acetyltransferase (EC 2.3.1.157). Genes: glmU (FHS76_002634, A0A7W9AY52)
  N-acetyl-alpha-D-glucosamine 1-phosphate + UTP + H(+) = UDP-N-acetyl-alpha-D-glucosamine + diphosphate [RHEA:13509]
  alpha-D-glucosamine 1-phosphate + acetyl-CoA = N-acetyl-alpha-D-glucosamine 1-phosphate + CoA + H(+) [RHEA:13725]
Member: UDP-3-O-(3-hydroxymyristoyl)glucosamine N-acyltransferase (EC 2.3.1.191). Genes: lpxD (FHS76_001677, A0A7W9AWC0)
  a UDP-3-O-[(3R)-3-hydroxyacyl]-alpha-D-glucosamine + a (3R)-hydroxyacyl-[ACP] = a UDP-2-N,3-O-bis[(3R)-3-hydroxyacyl]-alpha-D-glucosamine + holo-[ACP] + H(+) [RHEA:53836]
